Organism: Dechloromonas denitrificans G6, genome GCF_020510645.1 (Betaproteobacteria); 11 of 11 orthologous groups of one pathway present.

- MurA, UDP-N-acetylglucosamine enolpyruvyl transferase (COG0766; EC 2.5.1.7): KI615_RS04445 (WP_226418563.1, 417 aa)
- MurB, UDP-N-acetylmuramate dehydrogenase (COG0812; 1.3.1.98): KI615_RS00245 (WP_226417843.1, 337 aa)
- MurC, UDP-N-acetylmuramate-alanine ligase (COG0773; EC 6.3.2.8): KI615_RS03765 (WP_226472327.1, 463 aa), KI615_RS20640 (WP_226471853.1, 448 aa)
- MurD, UDP-N-acetylmuramoylalanine-D-glutamate ligase (COG0771; EC 6.3.2.9): KI615_RS03750 (WP_226472325.1, 451 aa)
- MurE, UDP-N-acetylmuramyl tripeptide synthase (COG0769; EC 6.3.2.13): KI615_RS03735 (WP_226472323.1, 494 aa), KI615_RS06455 (WP_226472655.1, 857 aa), KI615_RS06460 (WP_226472656.1, 748 aa)
- MurF, UDP-N-acetylmuramyl pentapeptide synthase (COG0770; EC 6.3.2.10): KI615_RS03740 (WP_226472324.1, 469 aa), KI615_RS12715 (WP_226470905.1, 631 aa)
- Rfe, UDP-N-acetylmuramyl pentapeptide phosphotransferase/UDP-N-acetylglucosamine-1-phosphate transferase (COG0472; EC 2.7.8.13): KI615_RS03745 (WP_226418430.1, 367 aa)
- MurG, UDP-N-acetylglucosamine:LPS N-acetylglucosamine transferase (COG0707; EC 2.4.1.227): KI615_RS03760 (WP_226472326.1, 352 aa)
- MurI, Glutamate racemase (COG0796; EC 5.1.1.3): KI615_RS15895 (WP_226416646.1, 261 aa)
- DdlA, D-alanine-D-alanine ligase (COG1181; EC 6.3.2.4): KI615_RS03770 (WP_226418435.1, 305 aa), KI615_RS06455 (WP_226472655.1, 857 aa), KI615_RS06460 (WP_226472656.1, 748 aa)
- Alr, Alanine racemase (COG0787; EC 5.1.1.1): KI615_RS12025 (WP_226415138.1, 364 aa)

Pathway or system: Mureine biosynthesis.
